A KEGG organism pathway
Organism: Numenius arquata (Eurasian curlew) (Eukaryotes > Animals > Birds > other Neoaves)
Derived from the reference map by orthology, which does not show that the pathway is active here.
Only part of this genome's gene assignments is listed here.

[Interactions and regulation (reference wiring, genes placed by orthology)]
TGFBR1/TGFBR2/141463306 [TGFBR2] phosphorylates SMAD2/SMAD3/141476691 [SMAD2].
The complex of SH3KBP1 + SH3GL3 group (SH3GL3, SH3GL1, SH3GL2, SH3GLB1) + CBL binds EGFR group (EGFR, PDGFRA, FGFR2, FGFR3, FGFR4, IGF1R).
The complex of EPN2/EPN3 + EPS15/EPS15L1 binds EGFR group.
CBL group (CBL, NEDD4, MDM2, TRAF6, ITCH) ubiquitinates EGFR group.
The complex of GRK7 group (GRK7, GRK2, GRK3, GRK4, GRK6, GRK5, 141475659 [GRK4_5_6]) + ARRB1 phosphorylates CXCR4/141466487 [CCR5]/141463388 [CXCR2].
RHOA binds IL2RB.
SRC phosphorylates CAV1/CAV2/CAV3.
RAB11FIP2 binds RAB11A/141475905 [RAB11A].
VPS45 binds RBSN.
RBSN binds RAB4A.
RAB4A binds RUFY2/RUFY1.
CHMP7 binds CHMP4C.

[Genes]
PIP5K1C (141475385): 1-phosphatidylinositol-4-phosphate 5-kinase [K00889; EC 2.7.1.68]
PIP5K1B (141476966): 1-phosphatidylinositol-4-phosphate 5-kinase [K00889; EC 2.7.1.68]
GRK7 (141468899): rhodopsin kinase [K00909; EC 2.7.11.14]
GRK2 (141465509): beta-adrenergic-receptor kinase [K00910; EC 2.7.11.15]
GRK3 (141472336): beta-adrenergic-receptor kinase [K00910; EC 2.7.11.15]
PLD1 (141468849): phospholipase D1/2 [K01115; EC 3.1.4.4]
DNM3 (141467878): dynamin 1/3 [K01528; EC 3.6.5.5]
DNM1 (141473714): dynamin 1/3 [K01528; EC 3.6.5.5]
HRAS (141466173): GTPase HRas [K02833]
TRAF6 (141465693): TNF receptor-associated factor 6 [K03175; EC 2.3.2.27]
HSPA8 (141474588): heat shock 70kDa protein 1/6/8 [K03283]
141466487: C-C chemokine receptor type 2-like [K04180]
CXCR4 (141463308): C-X-C chemokine receptor type 4 [K04189]
PARD3 (141470753): partitioning defective protein 3 [K04237]
EGFR (141463851): epidermal growth factor receptor [K04361; EC 2.7.10.1]
PDGFRA (141469591): platelet-derived growth factor receptor alpha [K04363; EC 2.7.10.1]
141463306: TGF-beta receptor type-2 [K04388; EC 2.7.11.30]
TGFBR2 (141466602): TGF-beta receptor type-2 [K04388; EC 2.7.11.30]
CDC42 (141474031): cell division control protein 42 [K04393]
ARRB1 (141466408): beta-arrestin [K04439]
141476691: mothers against decapentaplegic homolog 2 [K04500]
SMAD2 (141477554): mothers against decapentaplegic homolog 2 [K04500]
RHOA (141467254): Ras homolog gene family, member A [K04513]
CLTB (141469811): clathrin light chain B [K04645]
141472384: clathrin heavy chain [K04646]
CLTC (141473271): clathrin heavy chain [K04646]
TGFBR1 (141463940): TGF-beta receptor type-1 [K04674; EC 2.7.11.30]
ZFYVE9 (141467990): MAD, mothers against decapentaplegic interacting protein [K04679]
ZFYVE16 (141476962): MAD, mothers against decapentaplegic interacting protein [K04679]
CBL (141474450): E3 ubiquitin-protein ligase CBL [K04707; EC 2.3.2.27]
141463388: C-X-C chemokine receptor type 2 [K05050]
IL2RB (141478457): interleukin 2 receptor beta [K05069]
IGF1R (141470408): insulin-like growth factor 1 receptor [K05087; EC 2.7.10.1]
FGFR2 (141472120): fibroblast growth factor receptor 2 [K05093; EC 2.7.10.1]
FGFR3 (141464843): fibroblast growth factor receptor 3 [K05094; EC 2.7.10.1]
FGFR4 (141470233): fibroblast growth factor receptor 4 [K05095; EC 2.7.10.1]
ITCH (141471022): E3 ubiquitin-protein ligase Itchy [K05632; EC 2.3.2.26]
SRC (141471062): tyrosine-protein kinase Src [K05704; EC 2.7.10.2]
GIT1 (141473182): G protein-coupled receptor kinase interactor 1 [K05737]
ARPC5 (141467545): actin related protein 2/3 complex, subunit 5 [K05754]
ARPC5L (141473546): actin related protein 2/3 complex, subunit 5 [K05754]
ARPC4 (141468012): actin related protein 2/3 complex, subunit 4 [K05755]
ARPC3 (141472402): actin related protein 2/3 complex, subunit 3 [K05756]
ARPC1A (141471638): actin related protein 2/3 complex, subunit 1A/1B [K05757]
ARPC1B (141471646): actin related protein 2/3 complex, subunit 1A/1B [K05757]
ARPC2 (141462785): actin related protein 2/3 complex, subunit 2 [K05758]
PRKCI (141468911): atypical protein kinase C iota type [K06069; EC 2.7.11.13]
PARD6G (141463956): partitioning defective protein 6 [K06093]
PARD6A (141467505): partitioning defective protein 6 [K06093]
PARD6B (141471029): partitioning defective protein 6 [K06093]
CAV1 (141479163): caveolin 1 [K06278]
TFRC (141468209): transferrin receptor [K06503]
IGF2R (141477833): insulin-like growth factor 2 receptor [K06564]
MDM2 (141473872): E3 ubiquitin-protein ligase Mdm2 [K06643; EC 2.3.2.27]
RAB4A (141478965): Ras-related protein Rab-4A [K07879]
RAB5A (141466285): Ras-related protein Rab-5A [K07887]
RAB5C (141474678): Ras-related protein Rab-5C [K07889]
RAB7A (141466993): Ras-related protein Rab-7A [K07897; EC 3.6.5.2]
RAB8A (141475297): Ras-related protein Rab-8A [K07901]
RAB10 (141468802): Ras-related protein Rab-10 [K07903]
RAB11A (141470055): Ras-related protein Rab-11A [K07904]
141475905: Ras-related protein Rab-11A [K07904]
ARF3 (141476345): ADP-ribosylation factor 3 [K07938]
ARF4 (141468038): ADP-ribosylation factor 4 [K07939]
ARF5 (141477261): ADP-ribosylation factor 5 [K07940]
ARF6 (141465192): ADP-ribosylation factor 6 [K07941]
GRK4 (141464259): G protein-coupled receptor kinase [K08291; EC 2.7.11.16]
GRK6 (141470525): G protein-coupled receptor kinase [K08291; EC 2.7.11.16]
GRK5 (141472261): G protein-coupled receptor kinase [K08291; EC 2.7.11.16]
141475659: G protein-coupled receptor kinase [K08291; EC 2.7.11.16]
DNAJC6 (141467348): DnaJ homolog subfamily C member 6 [K09526]
CAPZA1 (141475079): F-actin-capping protein subunit alpha [K10364]
CAPZA2 (141479555): F-actin-capping protein subunit alpha [K10364]
CAPZB (141474068): F-actin-capping protein subunit beta [K10365]
KIF5C (141462829): kinesin family member 5 (plus-end-directed kinesin ATPase) [K10396; EC 5.6.1.3]
KIF5B (141470736): kinesin family member 5 (plus-end-directed kinesin ATPase) [K10396; EC 5.6.1.3]
141478178: kinesin family member 5 (plus-end-directed kinesin ATPase) [K10396; EC 5.6.1.3]
NEDD4 (141470295): E3 ubiquitin-protein ligase NEDD4 [K10591; EC 2.3.2.26]
SH3GL3 (141469911): endophilin-A [K11247]
SH3GL1 (141475538): endophilin-A [K11247]
SH3GL2 (141477020): endophilin-A [K11247]
SH3GLB1 (141468039): endophilin-B1 [K11248]
AP2A2 (141465209): AP-2 complex subunit alpha [K11824]
AP2B1 (141473315): AP-2 complex subunit beta-1 [K11825]
AP2M1 (141468785): AP-2 complex subunit mu-1 [K11826]
AP2S1 (141478081): AP-2 complex subunit sigma-1 [K11827]
USP8 (141469910): ubiquitin carboxyl-terminal hydrolase 8 [K11839; EC 3.4.19.12]
STAMBP (141475698): STAM-binding protein [K11866; EC 3.4.19.12]
HGS (141472757): hepatocyte growth factor-regulated tyrosine kinase substrate [K12182]
TSG101 (141465557): ESCRT-I complex subunit TSG101 [K12183]
VPS28 (141478210): ESCRT-I complex subunit VPS28 [K12184]
VPS37C (141465668): ESCRT-I complex subunit VPS37 [K12185]
VPS37A (141469169): ESCRT-I complex subunit VPS37 [K12185]
VPS37B (141472574): ESCRT-I complex subunit VPS37 [K12185]
SNF8 (141474719): ESCRT-II complex subunit VPS22 [K12188]
VPS25 (141474752): ESCRT-II complex subunit VPS25 [K12189]
VPS36 (141469976): ESCRT-II complex subunit VPS36 [K12190]
CHMP3 (141464321): charged multivesicular body protein 3 [K12193]
CHMP6 (141473086): charged multivesicular body protein 6 [K12195]
CHMP1B (141464428): charged multivesicular body protein 1 [K12197]
CHMP1A (141471450): charged multivesicular body protein 1 [K12197]
CHMP5 (141463657): charged multivesicular body protein 5 [K12198]
SH3KBP1 (141471845): SH3 domain-containing kinase-binding protein 1 [K12470]
EPN2 (141472021): epsin [K12471]
EPN3 (141473000): epsin [K12471]
EPS15 (141467435): epidermal growth factor receptor substrate 15 [K12472]
EPS15L1 (141475562): epidermal growth factor receptor substrate 15 [K12472]
141476655: disabled homolog 2 [K12475]
DAB2 (141477188): disabled homolog 2 [K12475]
EHD4 (141465474): EH domain-containing protein 4 [K12477]
EEA1 (141479095): early endosome antigen 1 [K12478]
VPS45 (141475909): vacuolar protein sorting-associated protein 45 [K12479]
RABEP1 (141473377): Rab GTPase-binding effector protein 1 [K12480]
RBSN (141466994): rabenosyn-5 [K12481]
RUFY2 (141469699): RUN and FYVE domain-containing protein 1/2 [K12482]
RUFY1 (141470575): RUN and FYVE domain-containing protein 1/2 [K12482]
RAB11FIP2 (141472114): Rab11 family-interacting protein 1/2/5 [K12484]
SMAP1 (141468695): stromal membrane-associated protein [K12486]
SMAP2 (141474152): stromal membrane-associated protein [K12486]
GIT2 (141472443): G protein-coupled receptor kinase interactor 2 [K12487]
ASAP1 (141463174): Arf-GAP with SH3 domain, ANK repeat and PH domain-containing protein [K12488]
ASAP2 (141468907): Arf-GAP with SH3 domain, ANK repeat and PH domain-containing protein [K12488]
141470660: Arf-GAP with SH3 domain, ANK repeat and PH domain-containing protein [K12488]
ASAP3 (141474307): Arf-GAP with SH3 domain, ANK repeat and PH domain-containing protein [K12488]
ACAP2 (141468142): Arf-GAP with coiled-coil, ANK repeat and PH domain-containing protein [K12489]
ACAP3 (141473850): Arf-GAP with coiled-coil, ANK repeat and PH domain-containing protein [K12489]
AGAP1 (141463448): Arf-GAP with GTPase, ANK repeat and PH domain-containing protein 1/3/4/5/6/9/11 [K12491]
AGAP3 (141471307): Arf-GAP with GTPase, ANK repeat and PH domain-containing protein 1/3/4/5/6/9/11 [K12491]
ARFGAP1 (141470822): ADP-ribosylation factor GTPase-activating protein 1 [K12492]
ARFGAP2 (141466247): ADP-ribosylation factor GTPase-activating protein 2/3 [K12493]
ARFGAP3 (141476204): ADP-ribosylation factor GTPase-activating protein 2/3 [K12493]
PSD (141469024): PH and SEC7 domain-containing protein [K12494]
PSD2 (141469761): PH and SEC7 domain-containing protein [K12494]
PSD3 (141477296): PH and SEC7 domain-containing protein [K12494]
IQSEC1 (141467012): IQ motif and SEC7 domain-containing protein [K12495]
IQSEC3 (141479121): IQ motif and SEC7 domain-containing protein [K12495]
CAV2 (141479339): caveolin 2 [K12958]
CAV3 (141467090): caveolin 3 [K12959]
141468018: folate receptor [K13649]
CHMP7 (141475688): charged multivesicular body protein 7 [K15053]
ACTR2 (141466642): actin-related protein 2 [K17260]
SNX4 (141462874): sorting nexin-4 [K17919]
ARAP2 (141464416): Arf-GAP with Rho-GAP domain, ANK repeat and PH domain-containing protein 2 [K18440]
CYTH3 (141472052): cytohesin [K18441]
CYTH1 (141472727): cytohesin [K18441]
CYTH4 (141477191): cytohesin [K18441]
141478500: cytohesin [K18441]
ARFGEF1 (141463660): brefeldin A-inhibited guanine nucleotide-exchange protein [K18442]
ARFGEF2 (141470799): brefeldin A-inhibited guanine nucleotide-exchange protein [K18442]
GBF1 (141469023): Golgi-specific brefeldin A-resistance guanine nucleotide exchange factor 1 [K18443]
WASHC1 (141479348): WASH complex subunit 1 [K18461]
141469109: WASH complex subunit 2 [K18462]
WASHC3 (141475039): WASH complex subunit 3 [K18463]
WASHC5 (141462782): WASH complex subunit 5 [K18464]
WASHC4 (141477624): WASH complex subunit 4 [K18465]
VPS26A (141469078): vacuolar protein sorting-associated protein 26A/B [K18466]
VPS26B (141474586): vacuolar protein sorting-associated protein 26A/B [K18466]
VPS29 (141472700): vacuolar protein sorting-associated protein 29 [K18467]
VPS35 (141471384): vacuolar protein sorting-associated protein 35 [K18468]
ACTR3 (141463547): actin-related protein 3 [K18584]
ACTR3B (141470719): actin-related protein 3 [K18584]
PRKCZ (141474066): atypical protein kinase C zeta type [K18952; EC 2.7.11.13]
SPART (141463176): spartin [K19366]
SPG21 (141469843): maspardin [K19367]
ZFYVE27 (141472084): protrudin [K19368]
WIPF1 (141463130): WAS/WASL-interacting protein [K19475]
WIPF2 (141474831): WAS/WASL-interacting protein [K19475]
IST1 (141471439): vacuolar protein sorting-associated protein IST1 [K19476]
SMAD3 (141470313): mothers against decapentaplegic homolog 3 [K23605]
WASL (141479173): neural Wiskott-Aldrich syndrome protein [K23612]
CHMP4C (141463291): charged multivesicular body protein 4C [K24782]

The pathway described above: Endocytosis - Numenius arquata (Eurasian curlew)
KEGG pathway narq04144
Class: Cellular Processes > Transport and catabolism

Endocytosis is a mechanism for cells to remove ligands, nutrients, and plasma membrane (PM) proteins, and lipids from the cell surface, bringing them into the cell interior. Transmembrane proteins entering through clathrin-dependent endocytosis (CDE) have sequences in their cytoplasmic domains that bind to the APs (adaptor-related protein complexes) and enable their rapid removal from the PM. In addition to APs and clathrin, there are numerous accessory proteins including dynamin. Depending on the various proteins that enter the endosome membrane, these cargoes are sorted to distinct destinations. Some cargoes, such as nutrient receptors, are recycled back to the PM. Ubiquitylated membrane proteins, such as activated growth-factor receptors, are sorted into intraluminal vesicles and eventually end up in the lysosome lumen via multivesicular endosomes (MVEs). There are distinct mechanisms of clathrin-independent endocytosis (CIE) depending upon the cargo and the cell type.
